N-acetylmuramate degradation in Paraplanobispora takensis

Class: Amino-sugar metabolism. Proteins placed by automatic annotation (unreviewed entries).

Member: N-acetylmuramic acid 6-phosphate etherase (EC 4.2.1.126). Genes: murQ (Pta02_34140, A0A8J3WTD2)
  N-acetyl-D-muramate 6-phosphate + H2O = N-acetyl-D-glucosamine 6-phosphate + (R)-lactate [RHEA:26410]
